Transport, extracellular in Lactobacillus jensenii 269 3 (part 3 of 3)
Subsystem of AGORA2 Lactobacillus jensenii 269 3, a genome-scale metabolic model of Lactobacillus jensenii 269 3, version 2.01. It holds 467 reactions and 107 genes.
Reactions are grouped by the subsystem they have in other AGORA2 strains.

- Norverapamil [cytoplasm] -> Norverapamil [extracellular]. beta-glucuronidase reaction product export Norverapamil, no gene assigned.
- N-Hydroxylated Phenacetin Glucuronide [extracellular] + H+ [extracellular] -> N-Hydroxylated Phenacetin Glucuronide [cytoplasm] + H+ [cytoplasm]. Glucuronate transport in via proton symport N-Hydroxylated Phenacetin Glucuronide, no gene assigned.
- N-Hydroxylated Phenacetin [cytoplasm] -> N-Hydroxylated Phenacetin [extracellular]. beta-glucuronidase reaction product export N-Hydroxylated Phenacetin, no gene assigned.
- O2 [extracellular] -> O2 [cytoplasm]. O2 transport in via diffusion, no gene assigned.
- H+ [extracellular] + octadecanoate (n-C18:0) [extracellular] -> H+ [cytoplasm] + octadecanoate (n-C18:0) [cytoplasm]. Octadecanoate transport via proton symport, no gene assigned. MetaNetX MNXR3943.
- H+ [extracellular] + O-Desmethylepigalantamine Glucuronide [extracellular] -> H+ [cytoplasm] + O-Desmethylepigalantamine Glucuronide [cytoplasm]. Glucuronate transport in via proton symport O-Desmethylepigalantamine Glucuronide, no gene assigned.
- O-Desmethylepigalantamine [cytoplasm] -> O-Desmethylepigalantamine [extracellular]. beta-glucuronidase reaction product export O-Desmethylepigalantamine, no gene assigned.
- H+ [extracellular] + O-Desmethylgalantamine Glucuronide [extracellular] -> H+ [cytoplasm] + O-Desmethylgalantamine Glucuronide [cytoplasm]. Glucuronate transport in via proton symport O-Desmethylgalantamine Glucuronide, no gene assigned.
- O-Desmethylgalantamine [cytoplasm] -> O-Desmethylgalantamine [extracellular]. beta-glucuronidase reaction product export O-Desmethylgalantamine, no gene assigned.
- H+ [extracellular] + Etravarine Monohydroxylated Glucuronide (M7) [extracellular] -> H+ [cytoplasm] + Etravarine Monohydroxylated Glucuronide (M7) [cytoplasm]. Glucuronate transport in via proton symport Etravarine Monohydroxylated Glucuronide (M7), no gene assigned.
- Etravarine Monohydroxylated (M1, M2, M3) [cytoplasm] -> Etravarine Monohydroxylated (M1, M2, M3) [extracellular]. beta-glucuronidase reaction product export Etravarine Monohydroxylated (M1  M2  M3), no gene assigned.
- H+ [extracellular] + Phenobarbital O-Glucuronide [extracellular] -> H+ [cytoplasm] + Phenobarbital O-Glucuronide [cytoplasm]. Glucuronate transport in via proton symport Phenobarbital O-Glucuronide, no gene assigned.
- P-Hydroxyphenobarbital [cytoplasm] -> P-Hydroxyphenobarbital [extracellular]. beta-glucuronidase reaction product export P-Hydroxyphenobarbital, no gene assigned.
- ATP [cytoplasm] + H2O [cytoplasm] + Lead [cytoplasm] -> ADP [cytoplasm] + H+ [cytoplasm] + Lead [extracellular] + phosphate [cytoplasm]. Lead (Pb+2) ABC transporter, encoded by LACJE0001_RS02430. MetaNetX MNXR94339.
- H+ [extracellular] + L-phenylalanine [extracellular] <-> H+ [cytoplasm] + L-phenylalanine [cytoplasm]. L-phenylalanine reversible transport via proton symport, no gene assigned. MetaNetX MNXR29122.
- H+ [extracellular] + 3-(3-Hydroxyphenyl)Propionate Glucuronide [extracellular] -> H+ [cytoplasm] + 3-(3-Hydroxyphenyl)Propionate Glucuronide [cytoplasm]. Glucuronate transport in via proton symport 3-(3-Hydroxyphenyl)Propionate Glucuronide, no gene assigned.
- p-hydroxyphenylpropionic acid [cytoplasm] -> p-hydroxyphenylpropionic acid [extracellular]. beta-glucuronidase reaction product export 3-(3-hydroxyphenyl)propionate, no gene assigned.
- H+ [extracellular] + Phenacetin Glucuronide [extracellular] -> H+ [cytoplasm] + Phenacetin Glucuronide [cytoplasm]. Glucuronate transport in via proton symport Phenacetin Glucuronide, no gene assigned.
- ATP [cytoplasm] + H2O [cytoplasm] + phosphate [extracellular] -> ADP [cytoplasm] + H+ [cytoplasm] + 2 phosphate [cytoplasm]. phosphate transport via ABC system (EC 3.6.3.27), encoded by LACJE0001_RS01195 and LACJE0001_RS01210 and LACJE0001_RS01200 and LACJE0001_RS01205. MetaNetX MNXR4293.
- H+ [extracellular] + phosphate [extracellular] <-> H+ [cytoplasm] + phosphate [cytoplasm]. Transport of Orthophosphate (EC 3.2.1.18), encoded by LACJE0001_RS03050. MetaNetX MNXR4295.
- ATP [cytoplasm] + H2O [cytoplasm] + (R)-Pantothenate [extracellular] -> ADP [cytoplasm] + H+ [cytoplasm] + phosphate [cytoplasm] + (R)-Pantothenate [cytoplasm]. Pantothenate transport via ECF transporter, encoded by 596325.3.1005.peg.
- H+ [cytoplasm] + Diphosphate [cytoplasm] -> H+ [extracellular] + Diphosphate [extracellular]. Diphosphate export via proton symport, encoded by LACJE0001_RS03050. MetaNetX MNXR29077.
- H+ [extracellular] + Probenecid Acyl Beta-D-Glucuronide [extracellular] -> H+ [cytoplasm] + Probenecid Acyl Beta-D-Glucuronide [cytoplasm]. Glucuronate transport in via proton symport Probenecid Acyl Beta-D-Glucuronide, no gene assigned.
- Probenecid [cytoplasm] -> Probenecid [extracellular]. beta-glucuronidase reaction product export Probenecid, no gene assigned.
- H+ [extracellular] + Prontosil Glucuronide [extracellular] -> H+ [cytoplasm] + Prontosil Glucuronide [cytoplasm]. Glucuronate transport in via proton symport Prontosil Glucuronide, no gene assigned.
- Prontosil [cytoplasm] -> Prontosil [extracellular]. beta-glucuronidase reaction product export Prontosil, no gene assigned.
- H+ [extracellular] + Propranolol Glucuronide [extracellular] -> H+ [cytoplasm] + Propranolol Glucuronide [cytoplasm]. Glucuronate transport in via proton symport Propranolol Glucuronide, no gene assigned.
- Propranolol [cytoplasm] -> Propranolol [extracellular]. beta-glucuronidase reaction product export Propranolol, no gene assigned.
- H+ [extracellular] + L-proline [extracellular] <-> H+ [cytoplasm] + L-proline [cytoplasm]. L-Proline Reversible Transport via Proton Symport, no gene assigned. MetaNetX MNXR103211.
- H+ [extracellular] + Paroxetine Mii Glucuronide [extracellular] -> H+ [cytoplasm] + Paroxetine Mii Glucuronide [cytoplasm]. Glucuronate transport in via proton symport Paroxetine Mii Glucuronide, no gene assigned.
- Paroxetine Mii [cytoplasm] -> Paroxetine Mii [extracellular]. beta-glucuronidase reaction product export Paroxetine Mii, no gene assigned.
- H+ [extracellular] + Paroxetine Mi Glucuronide [extracellular] -> H+ [cytoplasm] + Paroxetine Mi Glucuronide [cytoplasm]. Glucuronate transport in via proton symport Paroxetine Mi Glucuronide, no gene assigned.
- Paroxetine Mi [cytoplasm] -> Paroxetine Mi [extracellular]. beta-glucuronidase reaction product export Paroxetine Mi, no gene assigned.
- ATP [cytoplasm] + H2O [cytoplasm] + Putrescine [extracellular] -> ADP [cytoplasm] + H+ [cytoplasm] + phosphate [cytoplasm] + Putrescine [cytoplasm]. Putrescine-ABC transport (EC 3.6.3.31), encoded by unknown gene and LACJE0001_RS02485 and unknown gene and LACJE0001_RS02480 and LACJE0001_RS02470 and LACJE0001_RS02475 and unknown gene. MetaNetX MNXR29076.
- H+ [extracellular] + pitavastatin-glucuronide [extracellular] -> H+ [cytoplasm] + pitavastatin-glucuronide [cytoplasm]. Glucuronate transport in via proton symport pitavastatin-glucuronide, no gene assigned.
- pitavastatin [cytoplasm] -> pitavastatin [extracellular]. beta-glucuronidase reaction product export pitavastatin, no gene assigned.
- H+ [extracellular] + pravastatin glucuronide [extracellular] -> H+ [cytoplasm] + pravastatin glucuronide [cytoplasm]. Glucuronate transport in via proton symport pravastatin glucuronide, no gene assigned.
- pravastatin [cytoplasm] -> pravastatin [extracellular]. beta-glucuronidase reaction product export pravastatin, no gene assigned.
- ATP [cytoplasm] + H2O [cytoplasm] + Pyridoxine [extracellular] -> ADP [cytoplasm] + H+ [cytoplasm] + phosphate [cytoplasm] + Pyridoxine [cytoplasm]. Pyridoxine transport via ECF transporter, no gene assigned.
- ATP [cytoplasm] + H2O [cytoplasm] + Ubiquinone-8 [extracellular] -> ADP [cytoplasm] + H+ [cytoplasm] + phosphate [cytoplasm] + Ubiquinone-8 [cytoplasm]. Ubiquinone-8 uptake via ABC transporter, no gene assigned.
- H+ [extracellular] + Lactam N-Glucuronide Of R406 [extracellular] -> H+ [cytoplasm] + Lactam N-Glucuronide Of R406 [cytoplasm]. Glucuronate transport in via proton symport Lactam N-Glucuronide Of R406, no gene assigned.
- R406 [cytoplasm] -> R406 [extracellular]. beta-glucuronidase reaction product export R406, no gene assigned.
- H+ [extracellular] + Glucuronide R529 [extracellular] -> H+ [cytoplasm] + Glucuronide R529 [cytoplasm]. Glucuronate transport in via proton symport Glucuronide R529, no gene assigned.
- R529 [cytoplasm] -> R529 [extracellular]. beta-glucuronidase reaction product export R529, no gene assigned.
- Regorafenib [cytoplasm] -> Regorafenib [extracellular]. beta-glucuronidase reaction product export regorafenib, no gene assigned.
- H+ [extracellular] + Repaglinide Acyl-Beta-D-Glucuronide [extracellular] -> H+ [cytoplasm] + Repaglinide Acyl-Beta-D-Glucuronide [cytoplasm]. Glucuronate transport in via proton symport Repaglinide Acyl-Beta-D-Glucuronide, no gene assigned.
- Repaglinide [cytoplasm] -> Repaglinide [extracellular]. beta-glucuronidase reaction product export Repaglinide, no gene assigned.
- H+ [extracellular] + Riboflavin [extracellular] <-> H+ [cytoplasm] + Riboflavin [cytoplasm]. riboflavin transport in via proton symport reversible, encoded by LACJE0001_RS04190. MetaNetX MNXR4624.
- ATP [cytoplasm] + H2O [cytoplasm] + Riboflavin [extracellular] -> ADP [cytoplasm] + H+ [cytoplasm] + phosphate [cytoplasm] + Riboflavin [cytoplasm]. Riboflavin Transport (ATP Dependent), encoded by 596325.3.821.peg. MetaNetX MNXR104031.
- H+ [extracellular] + SKF 104557 Carbamyl Glucuronide [extracellular] -> H+ [cytoplasm] + SKF 104557 Carbamyl Glucuronide [cytoplasm]. Glucuronate transport in via proton symport SKF 104557 Carbamyl Glucuronide, no gene assigned.
- SKF 104557 (N-Despropyl Ropinirole) [cytoplasm] -> SKF 104557 (N-Despropyl Ropinirole) [extracellular]. beta-glucuronidase reaction product export SKF 104557  (N-Despropyl Ropinirole), no gene assigned.
- H+ [extracellular] + SKF 96990 Glucuronide [extracellular] -> H+ [cytoplasm] + SKF 96990 Glucuronide [cytoplasm]. Glucuronate transport in via proton symport SKF 96990 Glucuronide, no gene assigned.
- SKF 96990 [cytoplasm] -> SKF 96990 [extracellular]. beta-glucuronidase reaction product export SKF 96990, no gene assigned.
- H+ [extracellular] + SKF 89124 Glucuronide [extracellular] -> H+ [cytoplasm] + SKF 89124 Glucuronide [cytoplasm]. Glucuronate transport in via proton symport SKF 89124 Glucuronide, no gene assigned.
- Hydroxy Ropinirole [cytoplasm] -> Hydroxy Ropinirole [extracellular]. beta-glucuronidase reaction product export Hydroxy Ropinirole, no gene assigned.
- H+ [extracellular] + rosuvastatin-glucuronide [extracellular] -> H+ [cytoplasm] + rosuvastatin-glucuronide [cytoplasm]. Glucuronate transport in via proton symport rosuvastatin-glucuronide, no gene assigned.
- rosuvastatin [cytoplasm] -> rosuvastatin [extracellular]. beta-glucuronidase reaction product export rosuvastatin, no gene assigned.
- Phosphoenolpyruvate [cytoplasm] + Salicin [extracellular] -> Pyruvate [cytoplasm] + Salicin 6-phosphate [cytoplasm]. salicin transport via PEP:Pyr PTS, encoded by LACJE0001_RS00105 and unknown gene and LACJE0001_RS00105 and LACJE0001_RS02820 and LACJE0001_RS00105. MetaNetX MNXR55898.
- Phosphoenolpyruvate [cytoplasm] + D-glucitol [extracellular] -> Pyruvate [cytoplasm] + D-Sorbitol 6-phosphate [cytoplasm]. D sorbitol transport via PEPPyr PTS, encoded by unknown genes and LACJE0001_RS02820 and unknown gene. MetaNetX MNXR4785.
- Sb-611855 (Intermediate Of M3) [cytoplasm] -> Sb-611855 (Intermediate Of M3) [extracellular]. beta-glucuronidase reaction product export Sb-611855 (Intermediate Of M3), no gene assigned.
- Sb_Y (Intermediate Of M4) [cytoplasm] -> Sb_Y (Intermediate Of M4) [extracellular]. beta-glucuronidase reaction product export Sb_Y (Intermediate Of M4), no gene assigned.
- H+ [extracellular] + SCH 488128 [extracellular] -> H+ [cytoplasm] + SCH 488128 [cytoplasm]. Glucuronate transport in via proton symport SCH 488128, no gene assigned.
- H+ [extracellular] + SCH 57871 Glucuronide [extracellular] -> H+ [cytoplasm] + SCH 57871 Glucuronide [cytoplasm]. Glucuronate transport in via proton symport SCH 57871 Glucuronide, no gene assigned.
- SCH 57871 [cytoplasm] -> SCH 57871 [extracellular]. beta-glucuronidase reaction product export SCH 57871, no gene assigned.
- H+ [extracellular] + L-serine [extracellular] <-> H+ [cytoplasm] + L-serine [cytoplasm]. L-serine reversible transport via proton symport, encoded by LACJE0001_RS05105. MetaNetX MNXR104352.
- H+ [extracellular] + Nw 1689 Acyl Glucuronide [extracellular] -> H+ [cytoplasm] + Nw 1689 Acyl Glucuronide [cytoplasm]. Glucuronate transport in via proton symport Nw 1689 Acyl Glucuronide, no gene assigned.
- Nw 1689 (N-Dealkylated Safinamide) [cytoplasm] -> Nw 1689 (N-Dealkylated Safinamide) [extracellular]. beta-glucuronidase reaction product export Nw 1689 (N-Dealkylated Safinamide), no gene assigned.
- H+ [extracellular] + Sulfathiazole Glucuronide [extracellular] -> H+ [cytoplasm] + Sulfathiazole Glucuronide [cytoplasm]. Glucuronate transport in via proton symport Sulfathiazole Glucuronide, no gene assigned.
- Sulfathiazole [cytoplasm] -> Sulfathiazole [extracellular]. beta-glucuronidase reaction product export Sulfathiazole, no gene assigned.
- ATP [cytoplasm] + H2O [cytoplasm] + Siroheme [extracellular] -> ADP [cytoplasm] + H+ [cytoplasm] + phosphate [cytoplasm] + Siroheme [cytoplasm]. Siroheme transport via ABC system, no gene assigned.
- H+ [extracellular] + simvastatin-acyl-glucuronide [extracellular] -> H+ [cytoplasm] + simvastatin-acyl-glucuronide [cytoplasm]. Glucuronate transport in via proton symport simvastatin-acyl-glucuronide, no gene assigned.
- H+ [extracellular] + 2-Sulfamoylacetylphenol Glucuronide [extracellular] -> H+ [cytoplasm] + 2-Sulfamoylacetylphenol Glucuronide [cytoplasm]. Glucuronate transport in via proton symport 2-Sulfamoylacetylphenol Glucuronide, no gene assigned.
- 2-Sulfamoylacetylphenol [cytoplasm] -> 2-Sulfamoylacetylphenol [extracellular]. beta-glucuronidase reaction product export 2-Sulfamoylacetylphenol, no gene assigned.
- simvastatin dihydroxy acid form [cytoplasm] -> simvastatin dihydroxy acid form [extracellular]. beta-glucuronidase reaction product export simvastatin dihydroxy acid form, no gene assigned.
- H+ [extracellular] + SN38 glucuronide [extracellular] -> H+ [cytoplasm] + SN38 glucuronide [cytoplasm]. Glucuronate transport in via proton symport SN38 glucuronide, no gene assigned.
- SN-38 [cytoplasm] -> SN-38 [extracellular]. beta-glucuronidase reaction product export SN-38 (active metabolite of irinotecan), no gene assigned.
- H+ [extracellular] + sulfate [extracellular] <-> H+ [cytoplasm] + sulfate [cytoplasm]. sulfate transport in via proton symport, no gene assigned. MetaNetX MNXR4870.
- ATP [cytoplasm] + H2O [cytoplasm] + Spermidine [extracellular] -> ADP [cytoplasm] + H+ [cytoplasm] + phosphate [cytoplasm] + Spermidine [cytoplasm]. spermidine transport via ABC system (EC 3.6.3.31), encoded by LACJE0001_RS02480 and LACJE0001_RS02485 and unknown genes and LACJE0001_RS02470 and LACJE0001_RS02475. MetaNetX MNXR29075.
- H+ [extracellular] + Sulfinpyrazone Glucuronide [extracellular] -> H+ [cytoplasm] + Sulfinpyrazone Glucuronide [cytoplasm]. Glucuronate transport in via proton symport Sulfinpyrazone Glucuronide, no gene assigned.
- H+ [extracellular] + Sulfinpyrazone Sulfone Glucuronide [extracellular] -> H+ [cytoplasm] + Sulfinpyrazone Sulfone Glucuronide [cytoplasm]. Glucuronate transport in via proton symport Sulfinpyrazone Sulfone Glucuronide, no gene assigned.
- Sulfinpyrazone Sulfone [cytoplasm] -> Sulfinpyrazone Sulfone [extracellular]. beta-glucuronidase reaction product export Sulfinpyrazone Sulfone, no gene assigned.
- Sulfinpyrazone [cytoplasm] -> Sulfinpyrazone [extracellular]. beta-glucuronidase reaction product export Sulfinpyrazone, no gene assigned.
- H+ [extracellular] + Sitagliptin M3 (Ether Glucuronide Conjugate Of A Hydroxylated Derivative) [extracellular] -> H+ [cytoplasm] + Sitagliptin M3 (Ether Glucuronide Conjugate Of A Hydroxylated Derivative) [cytoplasm]. Glucuronate transport in via proton symport Sitagliptin M3 (Ether Glucuronide Conjugate Of A Hydroxylated Derivative), no gene assigned.
- H+ [extracellular] + Sitagliptin M4 (N-Carbomyl Glucuronide Conjugate) [extracellular] -> H+ [cytoplasm] + Sitagliptin M4 (N-Carbomyl Glucuronide Conjugate) [cytoplasm]. Glucuronate transport in via proton symport Sitagliptin M4 (N-Carbomyl Glucuronide Conjugate), no gene assigned.
- Sitagliptin [cytoplasm] -> Sitagliptin [extracellular]. beta-glucuronidase reaction product export Sitagliptin, no gene assigned.
- H+ [extracellular] + Succinate [extracellular] <-> H+ [cytoplasm] + Succinate [cytoplasm]. succinate transport via proton symport, no gene assigned. MetaNetX MNXR4949.
- Phosphoenolpyruvate [cytoplasm] + Sucrose [extracellular] -> Pyruvate [cytoplasm] + Sucrose 6-phosphate [cytoplasm]. sucrose transport via PEP:Pyr PTS (EC 2.7.1.69), encoded by (LACJE0001_RS02050 or LACJE0001_RS01105) and LACJE0001_RS02820 and (LACJE0001_RS02050 or LACJE0001_RS01105) and unknown gene. MetaNetX MNXR4963.
- S-4-Hydroxywarfarin Glucuronate [extracellular] + H+ [extracellular] -> S-4-Hydroxywarfarin Glucuronate [cytoplasm] + H+ [cytoplasm]. Glucuronate transport in via proton symport S-4-Hydroxywarfarin Glucuronate, no gene assigned.
- S-4-Hydroxywarfarin [cytoplasm] -> S-4-Hydroxywarfarin [extracellular]. beta-glucuronidase reaction product export S-4-Hydroxywarfarin, no gene assigned.
- S-6-Hydroxywarfarin Glucuronate [extracellular] + H+ [extracellular] -> S-6-Hydroxywarfarin Glucuronate [cytoplasm] + H+ [cytoplasm]. Glucuronate transport in via proton symport S-6-Hydroxywarfarin Glucuronate, no gene assigned.
- S-6-Hydroxywarfarin [cytoplasm] -> S-6-Hydroxywarfarin [extracellular]. beta-glucuronidase reaction product export S-6-Hydroxywarfarin, no gene assigned.
- H+ [extracellular] + N-(2-Methyl-3-Chlorophenyl)-Anthranilic Acid [extracellular] -> H+ [cytoplasm] + N-(2-Methyl-3-Chlorophenyl)-Anthranilic Acid [cytoplasm]. Glucuronate transport in via proton symport N-(2-Methyl-3-Chlorophenyl)-Anthranilic Acid, no gene assigned.
- H+ [extracellular] + Troglitazone Glucuronide [extracellular] -> H+ [cytoplasm] + Troglitazone Glucuronide [cytoplasm]. Glucuronate transport in via proton symport Troglitazone Glucuronide, no gene assigned.
- Troglitazone [cytoplasm] -> Troglitazone [extracellular]. beta-glucuronidase reaction product export Troglitazone, no gene assigned.
- ATP [cytoplasm] + H2O [cytoplasm] + Thiamin [extracellular] -> ADP [cytoplasm] + H+ [cytoplasm] + phosphate [cytoplasm] + Thiamin [cytoplasm]. thiamine transport via ABC system, encoded by LACJE0001_RS07420 and LACJE0001_RS07425 and unknown gene. MetaNetX MNXR5051.
- H+ [extracellular] + L-threonine [extracellular] <-> H+ [cytoplasm] + L-threonine [cytoplasm]. L-threonine reversible transport via proton symport, no gene assigned. MetaNetX MNXR5067.
- thiomethyl-sulphoxide-conjugate-acetaminophen [cytoplasm] -> thiomethyl-sulphoxide-conjugate-acetaminophen [extracellular]. beta-glucuronidase reaction product export thiomethyl-sulphoxide-conjugate-acetaminophen, no gene assigned.
- Tolfenamic Acid 1A [cytoplasm] -> Tolfenamic Acid 1A [extracellular]. beta-glucuronidase reaction product export Tolfenamic Acid 1A, no gene assigned.
- Tolfenamic Acid 1B [cytoplasm] -> Tolfenamic Acid 1B [extracellular]. beta-glucuronidase reaction product export Tolfenamic Acid 1B, no gene assigned.
- Tolfenamic Acid 1X [cytoplasm] -> Tolfenamic Acid 1X [extracellular]. beta-glucuronidase reaction product export Tolfenamic Acid 1X, no gene assigned.
- Tolfenamic Acid 2A [cytoplasm] -> Tolfenamic Acid 2A [extracellular]. beta-glucuronidase reaction product export Tolfenamic Acid 2A, no gene assigned.
- Tolfenamic Acid 2 [cytoplasm] -> Tolfenamic Acid 2 [extracellular]. beta-glucuronidase reaction product export Tolfenamic Acid 2, no gene assigned.
- Tolfenamic Acid 3 [cytoplasm] -> Tolfenamic Acid 3 [extracellular]. beta-glucuronidase reaction product export Tolfenamic Acid 3, no gene assigned.
- Tolfenamic Acid 4 [cytoplasm] -> Tolfenamic Acid 4 [extracellular]. beta-glucuronidase reaction product export Tolfenamic Acid 4, no gene assigned.
- H+ [extracellular] + N-(2-Hydroxymethyl-3-Chlorophenyl)-Anthranilic Acid [extracellular] -> H+ [cytoplasm] + N-(2-Hydroxymethyl-3-Chlorophenyl)-Anthranilic Acid [cytoplasm]. Glucuronate transport in via proton symport N-(2-Hydroxymethyl-3-Chlorophenyl)-Anthranilic Acid, no gene assigned.
- H+ [extracellular] + N-(2-Hydroxymethyl-3-Chloro-4-Hydroxyphenyl)-Anthranilic Acid [extracellular] -> H+ [cytoplasm] + N-(2-Hydroxymethyl-3-Chloro-4-Hydroxyphenyl)-Anthranilic Acid [cytoplasm]. Glucuronate transport in via proton symport N-(2-Hydroxymethyl-3-Chloro-4-Hydroxyphenyl)-Anthranilic Acid, no gene assigned.
- H+ [extracellular] + N-(2-Formyl-3-Chlorophenyl) Anthranilic Acid [extracellular] -> H+ [cytoplasm] + N-(2-Formyl-3-Chlorophenyl) Anthranilic Acid [cytoplasm]. Glucuronate transport in via proton symport N-(2-Formyl-3-Chlorophenyl) Anthranilic Acid, no gene assigned.
- H+ [extracellular] + Tolfenamic Acid M4A [extracellular] -> H+ [cytoplasm] + Tolfenamic Acid M4A [cytoplasm]. Glucuronate transport in via proton symport Tolfenamic Acid M4A, no gene assigned.
- H+ [extracellular] + N-(2-Methyl-3- Chloro-4-Hydroxyphenyl)-Anthranilic Acid [extracellular] -> H+ [cytoplasm] + N-(2-Methyl-3- Chloro-4-Hydroxyphenyl)-Anthranilic Acid [cytoplasm]. Glucuronate transport in via proton symport N-(2-Methyl-3- Chloro-4-Hydroxyphenyl)-Anthranilic Acid, no gene assigned.
- H+ [extracellular] + Tolfenamic Acid M5A [extracellular] -> H+ [cytoplasm] + Tolfenamic Acid M5A [cytoplasm]. Glucuronate transport in via proton symport Tolfenamic Acid M5A, no gene assigned.
- H+ [extracellular] + Tolfenamic Acid M5B [extracellular] -> H+ [cytoplasm] + Tolfenamic Acid M5B [cytoplasm]. Glucuronate transport in via proton symport Tolfenamic Acid M5B, no gene assigned.
- H+ [extracellular] + N-(2-Carboxy-3-Chlorophenyl)-Anthranilic Acid [extracellular] -> H+ [cytoplasm] + N-(2-Carboxy-3-Chlorophenyl)-Anthranilic Acid [cytoplasm]. Glucuronate transport in via proton symport N-(2-Carboxy-3-Chlorophenyl)-Anthranilic Acid, no gene assigned.
- H+ [extracellular] + N-(2-Methyl-3-Chloro-4-Metoxyphenyl)-Anthranilic Acid [extracellular] -> H+ [cytoplasm] + N-(2-Methyl-3-Chloro-4-Metoxyphenyl)-Anthranilic Acid [cytoplasm]. Glucuronate transport in via proton symport N-(2-Methyl-3-Chloro-4-Metoxyphenyl)-Anthranilic Acid, no gene assigned.
- Tolfenamic Acid [cytoplasm] -> Tolfenamic Acid [extracellular]. beta-glucuronidase reaction product export Tolfenamic Acid, no gene assigned.
- H+ [extracellular] + Telmisartan Glucuronide [extracellular] -> H+ [cytoplasm] + Telmisartan Glucuronide [cytoplasm]. Glucuronate transport in via proton symport Telmisartan Glucuronide, no gene assigned.
- Telmisartan [cytoplasm] -> Telmisartan [extracellular]. beta-glucuronidase reaction product export Telmisartan, no gene assigned.
- thiomethyl-conjugate-acetaminophen [cytoplasm] -> thiomethyl-conjugate-acetaminophen [extracellular]. beta-glucuronidase reaction product export thiomethyl-conjugate-acetaminophen, no gene assigned.
- H+ [extracellular] + Tolcapone N-Acetyl Amino Glucuronide [extracellular] -> H+ [cytoplasm] + Tolcapone N-Acetyl Amino Glucuronide [cytoplasm]. Glucuronate transport in via proton symport Tolcapone N-Acetyl Amino Glucuronide, no gene assigned.
- Tolcapone N-Acetyl Amino Metabolite [cytoplasm] -> Tolcapone N-Acetyl Amino Metabolite [extracellular]. beta-glucuronidase reaction product export Tolcapone N-Acetyl Amino Metabolite, no gene assigned.
- H+ [extracellular] + Tolcapone Amine Glucuronide [extracellular] -> H+ [cytoplasm] + Tolcapone Amine Glucuronide [cytoplasm]. Glucuronate transport in via proton symport Tolcapone Amine Glucuronide, no gene assigned.
- Tolcapone Amine Derivative [cytoplasm] -> Tolcapone Amine Derivative [extracellular]. beta-glucuronidase reaction product export Tolcapone Amine Derivative, no gene assigned.
- H+ [extracellular] + Tolcapone 3-Beta-D-Glucuronide [extracellular] -> H+ [cytoplasm] + Tolcapone 3-Beta-D-Glucuronide [cytoplasm]. Glucuronate transport in via proton symport Tolcapone 3-Beta-D-Glucuronide, no gene assigned.
- Tolcapone [cytoplasm] -> Tolcapone [extracellular]. beta-glucuronidase reaction product export Tolcapone, no gene assigned.
- Tempol Hydroxylamine [cytoplasm] -> Tempol Hydroxylamine [extracellular]. beta-glucuronidase reaction product export Tempol Hydroxylamine, no gene assigned.
- H+ [extracellular] + Tempol 1-O-Glucuronide And 4-O-Glucoside [extracellular] -> H+ [cytoplasm] + Tempol 1-O-Glucuronide And 4-O-Glucoside [cytoplasm]. Glucuronate transport in via proton symport Tempol 1-O-Glucuronide And 4-O-Glucoside, no gene assigned.
- H+ [extracellular] + Tempol 4-O-Glucuronide [extracellular] -> H+ [cytoplasm] + Tempol 4-O-Glucuronide [cytoplasm]. Glucuronate transport in via proton symport Tempol 4-O-Glucuronide, no gene assigned.
- Tempol 4-O-Glucoside [cytoplasm] -> Tempol 4-O-Glucoside [extracellular]. beta-glucuronidase reaction product export Tempol 4-O-Glucoside, no gene assigned.
- Phosphoenolpyruvate [cytoplasm] + Trehalose [extracellular] -> Pyruvate [cytoplasm] + alpha,alpha-Trehalose 6-phosphate [cytoplasm]. trehalose transport via PEP:Pyr PTS (EC 2.7.1.69), encoded by LACJE0001_RS06980 and LACJE0001_RS06980 and LACJE0001_RS02820 and unknown gene. MetaNetX MNXR5126.
- H+ [extracellular] + L-tryptophan [extracellular] <-> H+ [cytoplasm] + L-tryptophan [cytoplasm]. L-tryptophan reversible transport via proton symport, no gene assigned. MetaNetX MNXR5145.
- H+ [extracellular] + thiomethyl-sulphoxide-acetaminophen-glucuronide [extracellular] -> H+ [cytoplasm] + thiomethyl-sulphoxide-acetaminophen-glucuronide [cytoplasm]. Glucuronate transport in via proton symport thiomethyl-sulphoxide-acetaminophen-glucuronide, no gene assigned.
- H+ [extracellular] + L-tyrosine [extracellular] <-> H+ [cytoplasm] + L-tyrosine [cytoplasm]. L-tyrosine reversible transport via proton symport, no gene assigned. MetaNetX MNXR5180.
- H+ [extracellular] + uracil [extracellular] -> H+ [cytoplasm] + uracil [cytoplasm]. uracil transport in via proton symport, encoded by LACJE0001_RS01220.
- H+ [extracellular] + L-valine [extracellular] <-> H+ [cytoplasm] + L-valine [cytoplasm]. L-valine reversible transport via proton symport, encoded by LACJE0001_RS07305. MetaNetX MNXR5323.
- Sodium [extracellular] + L-valine [extracellular] -> Sodium [cytoplasm] + L-valine [cytoplasm]. L-Valine Transport in via Sodium Symport, encoded by 596325.3.1411_27.peg. MetaNetX MNXR105189.
- H+ [extracellular] + Xanthine [extracellular] <-> H+ [cytoplasm] + Xanthine [cytoplasm]. xanthine transport in via proton symport, encoded by 596325.3.176.peg. MetaNetX MNXR5350.
- L-glutamate [extracellular] + Sodium [extracellular] -> L-glutamate [cytoplasm] + Sodium [cytoplasm]. Major Facilitator (Mfs) Tcdb:2.A.18.6.3, encoded by LACJE0001_RS01225.
- Chloride [extracellular] <-> Chloride [cytoplasm]. Major Facilitator(MFS) TCDB:2.A.1.14.6, no gene assigned. MetaNetX MNXR1218.
- 7-Aminoclonazepam [extracellular] <-> 7-Aminoclonazepam [cytoplasm]. 7-Aminoclonazepam transport, reversible, hypothetical reaction, no gene assigned.
- 7-Amino Nitrozepam [extracellular] <-> 7-Amino Nitrozepam [cytoplasm]. 7-Amino Nitrozepam transport, reversible, hypothetical reaction, no gene assigned.
- Clonazepam [extracellular] <-> Clonazepam [cytoplasm]. Clonazepam transport, reversible, hypothetical reaction, no gene assigned.
- 1,4-Dihydroxy-2-naphthoate [extracellular] <-> 1,4-Dihydroxy-2-naphthoate [cytoplasm]. Transport of 1,4-Dihydroxy-2-naphthoate, hypothetical reaction, no gene assigned.
- Nitrosochloramphenicol [extracellular] <-> Nitrosochloramphenicol [cytoplasm]. Nitrosochloramphenicol transport, reversible, hypothetical reaction, no gene assigned.
- Nitrazepam, Benzalin, Neozepam [extracellular] <-> Nitrazepam, Benzalin, Neozepam [cytoplasm]. Nitrazepam transport, reversible, hypothetical reaction, no gene assigned.
- Chloramphenicol [cytoplasm] -> Chloramphenicol [extracellular]. beta-glucuronidase reaction product export Chloramphenicol, no gene assigned.
- Chloramphenicol [extracellular] <-> Chloramphenicol [cytoplasm]. Chloramphenicol transport, reversible, hypothetical reaction, no gene assigned.
- ATP [cytoplasm] + Cu2+ [extracellular] + H2O [cytoplasm] -> ADP [cytoplasm] + Cu2+ [cytoplasm] + H+ [cytoplasm] + phosphate [cytoplasm]. Copper transport via ABC system (EC 3.6.3.4), encoded by LACJE0001_RS02430. MetaNetX MNXR19990.
- ATP [cytoplasm] + Cu2+ [cytoplasm] + H2O [cytoplasm] -> ADP [cytoplasm] + Cu2+ [extracellular] + H+ [cytoplasm] + phosphate [cytoplasm]. Copper export via ATPase (EC 3.6.3, 3.6.3.4), encoded by LACJE0001_RS02430. MetaNetX MNXR19990.
- ATP [cytoplasm] + Folate [cytoplasm] + H2O [cytoplasm] -> ADP [cytoplasm] + Folate [extracellular] + H+ [cytoplasm] + phosphate [cytoplasm]. Folate Transport by ABCa11, encoded by 596325.3.733_27.peg or 596325.3.734_27.peg or 596325.3.735_26.peg or 596325.3.764_25.peg or 596325.3.765_25.peg or 596325.3.966_25.peg.
- Folate [extracellular] + H+ [extracellular] <-> Folate [cytoplasm] + H+ [cytoplasm]. Folate Transport via Proton Symport, no gene assigned. MetaNetX MNXR99612.
- H+ [extracellular] + Hesperetin 3-O-Glucuronide (Aglycone Of Hesperidin) [extracellular] -> H+ [cytoplasm] + Hesperetin 3-O-Glucuronide (Aglycone Of Hesperidin) [cytoplasm]. Glucuronate transport in via proton symport Hesperetin 3-O-Glucuronide (Aglycone Of Hesperidin), no gene assigned.
- Hesperetin 3-O-Glucuronide (Aglycone Of Hesperidin) [cytoplasm] -> Hesperetin 3-O-Glucuronide (Aglycone Of Hesperidin) [extracellular]. beta-glucuronidase reaction product export Hesperetin 3-O-Glucuronide (Aglycone Of Hesperidin), no gene assigned.
- H+ [extracellular] + Hesperetin 7-O-Glucuronide (Aglycone Of Hesperidin) [extracellular] -> H+ [cytoplasm] + Hesperetin 7-O-Glucuronide (Aglycone Of Hesperidin) [cytoplasm]. Glucuronate transport in via proton symport Hesperetin 7-O-Glucuronide (Aglycone Of Hesperidin), no gene assigned.
- Hesperetin 7-O-Glucuronide (Aglycone Of Hesperidin) [cytoplasm] -> Hesperetin 7-O-Glucuronide (Aglycone Of Hesperidin) [extracellular]. beta-glucuronidase reaction product export Hesperetin 7-O-Glucuronide (Aglycone Of Hesperidin), no gene assigned.
- ATP [cytoplasm] + H2O [cytoplasm] + magnesium [extracellular] -> ADP [cytoplasm] + H+ [cytoplasm] + magnesium [cytoplasm] + phosphate [cytoplasm]. magnesium transport via ABC system (EC 3.6.3.2), no gene assigned. MetaNetX MNXR3513.
- magnesium [cytoplasm] <-> magnesium [extracellular]. magnesium transport in/out via permease (no H+), encoded by LACJE0001_RS05990. MetaNetX MNXR3516.
- ATP [cytoplasm] + H2O [cytoplasm] + D-ribose [cytoplasm] -> ADP [cytoplasm] + H+ [cytoplasm] + phosphate [cytoplasm] + D-ribose [extracellular]. D-ribose transport out via ABC system, encoded by LACJE0001_RS07795 and LACJE0001_RS07800 and LACJE0001_RS07805 and LACJE0001_RS07810. MetaNetX MNXR69860.
- ATP [cytoplasm] + H2O [cytoplasm] + D-ribose [extracellular] -> ADP [cytoplasm] + H+ [cytoplasm] + phosphate [cytoplasm] + D-ribose [cytoplasm]. D-ribose transport via ABC system (EC 3.6.3.17), encoded by (LACJE0001_RS07810 and LACJE0001_RS07805 and LACJE0001_RS07800 and LACJE0001_RS07795) or LACJE0001_RS00655. MetaNetX MNXR69860.
- H+ [extracellular] + N-(2-Methyl-3-Chloro-5-Hydroxyphenyl)-Anthranilic Acid [extracellular] -> H+ [cytoplasm] + N-(2-Methyl-3-Chloro-5-Hydroxyphenyl)-Anthranilic Acid [cytoplasm]. Glucuronate transport in via proton symport N-(2-Methyl-3-Chloro-5-Hydroxyphenyl)-Anthranilic Acid, no gene assigned.
- N-(2-Methyl-3-Chloro-5-Hydroxyphenyl)-Anthranilic Acid [cytoplasm] -> N-(2-Methyl-3-Chloro-5-Hydroxyphenyl)-Anthranilic Acid [extracellular]. beta-glucuronidase reaction product export N-(2-Methyl-3-Chloro-5-Hydroxyphenyl)-Anthranilic Acid, no gene assigned.